# Two-component system - Nocardia terpenica
KEGG pathway ntp02020
Organism: Nocardia terpenica (Prokaryotes > Bacteria > Actinomycetota > Nocardia)
The steps and any description are KEGG's general ones. This genome's genes are matched to them by orthology.
Class: Environmental Information Processing > Signal transduction

Two-component signal transduction systems enable bacteria to sense, respond, and adapt to changes in their environment or in their intracellular state. Each two-component system consists of a sensor protein-histidine kinase (HK) and a response regulator (RR). In the prototypical two-component pathway, the sensor HK phosphorylates its own conserved His residue in response to a signal(s) in the environment. Subsequently, the phosphoryl group of HK is transferred onto a specific Asp residue on the RR. The activated RR can then effect changes in cellular physiology, often by regulating gene expression. Two-component pathways thus often enable cells to sense and respond to stimuli by inducing changes in transcription.

Interactions and regulation (reference wiring, genes placed by orthology):
Key: -> activation, -| inhibition, => induced expression, =| repressed expression, --- binding, -+- dissociation, ..> indirect effect, -/- lost interaction, ... state change.
Orthophosphate is linked to CRH09_37030 [senX3] (relation type not given)
CRH09_37030 [senX3] -> CRH09_37025 [regX3] (phosphorylation)
CRH09_37025 [regX3] => CRH09_07710 [ALP]; pstS; CRH09_37030 [senX3]
Potassium cation -> CRH09_28920 [kdpD]/CRH09_28150 [kdpD]
CRH09_28920 [kdpD]/CRH09_28150 [kdpD] -> CRH09_28155 [kdpE] (phosphorylation)
CRH09_28155 [kdpE] => CRH09_28140 [kdpA]; kdpB; CRH09_28130 [kdpC]
CRH09_11025 [desK] -> CRH09_11030 [desR] (phosphorylation)
CRH09_35495 [mprB]/CRH09_31805 [mprB]/CRH09_23535 [mprB] -> CRH09_35500 [mprA]/CRH09_31810 [mprA]/CRH09_23530 [mprA] (phosphorylation)
CRH09_35500 [mprA]/CRH09_31810 [mprA]/CRH09_23530 [mprA] => CRH09_35490 [pepD]
CO is linked to CRH09_19005 [devS]/CRH09_21165 [devS] (relation type not given)
CRH09_19005 [devS]/CRH09_21165 [devS] -> CRH09_27390 [devR]/CRH09_27080 [devR]/CRH09_19000 [devR] (phosphorylation)
Nitric oxide is linked to CRH09_19005 [devS]/CRH09_21165 [devS] (relation type not given)
Oxygen is linked to CRH09_04245 [prrB]/CRH09_24415 [prrB] (relation type not given)
CRH09_04245 [prrB]/CRH09_24415 [prrB] -> CRH09_04250 [prrA]/CRH09_24420 [prrA] (phosphorylation)
CRH09_14715 [mtrB] group (CRH09_14715 [mtrB], CRH09_26455 [mtrB], CRH09_27485 [mtrB], CRH09_32570 [mtrB]) -> CRH09_32575 [mtrA]/CRH09_27480 [mtrA] (phosphorylation)
CRH09_32575 [mtrA]/CRH09_27480 [mtrA] => CRH09_00005 [dnaA]
CRH09_28010 [glnD] -> CRH09_28015 [glnB]
CRH09_24955 [vanSAc]/CRH09_30825 [vanSAc] -> CRH09_24960 [vanRAc]/CRH09_30820 [vanRAc] (phosphorylation)
CRH09_24960 [vanRAc]/CRH09_30820 [vanRAc] => vanB; CRH09_30845 [vanH]; CRH09_30835 [vanX]; CRH09_26400 [vanJ]/CRH09_31820 [vanJ]; CRH09_16985 [vanY]/CRH09_30815 [vanY]/CRH09_24965 [vanY]

Genes:
CRH09_07710: alkaline phosphatase [K01077; EC 3.1.3.1]
CRH09_37030: two-component sensor histidine kinase [K07768; EC 2.7.13.3]
CRH09_37025: DNA-binding response regulator [K07776]
pstS (CRH09_03900): phosphate ABC transporter substrate-binding protein PstS [K02040]
CRH09_33405: serine protease [K04771; EC 3.4.21.107]
CRH09_29370: UDP-4-amino-4-deoxy-L-arabinose--oxoglutarate aminotransferase [K07806; EC 2.6.1.87]
CRH09_12990: DNA-binding response regulator [K07665]
CRH09_28905: DNA-binding response regulator [K07665]
CRH09_28920: histidine kinase [K07646; EC 2.7.13.3]
CRH09_28150: histidine kinase [K07646; EC 2.7.13.3]
CRH09_28155: DNA-binding response regulator [K07667]
CRH09_28140: potassium-transporting ATPase subunit KdpA [K01546]
kdpB (CRH09_28135): K(+)-transporting ATPase subunit B [K01547; EC 7.2.2.6]
CRH09_28130: K+-transporting ATPase subunit C [K01548]
CRH09_13340: cytochrome oxidase assembly protein [K02259; EC 1.17.99.9]
CRH09_22080: hypothetical protein [K02259; EC 1.17.99.9]
CRH09_35495: two-component sensor histidine kinase [K07653; EC 2.7.13.3]
CRH09_31805: histidine kinase [K07653; EC 2.7.13.3]
CRH09_23535: two-component sensor histidine kinase [K07653; EC 2.7.13.3]
CRH09_35500: DNA-binding response regulator [K07669]
CRH09_31810: DNA-binding response regulator [K07669]
CRH09_23530: DNA-binding response regulator [K07669]
CRH09_35490: peptidase S1 [K08372; EC 3.4.21.-]
CRH09_14715: hypothetical protein [K07654; EC 2.7.13.3]
CRH09_26455: two-component sensor histidine kinase [K07654; EC 2.7.13.3]
CRH09_27485: two-component sensor histidine kinase [K07654; EC 2.7.13.3]
CRH09_32570: two-component sensor histidine kinase [K07654; EC 2.7.13.3]
CRH09_32575: DNA-binding response regulator [K07670]
CRH09_27480: DNA-binding response regulator [K07670]
CRH09_00005: chromosomal replication initiator protein DnaA [K02313]
CRH09_04245: two-component sensor histidine kinase [K07655; EC 2.7.13.3]
CRH09_24415: two-component sensor histidine kinase [K07655; EC 2.7.13.3]
CRH09_04250: DNA-binding response regulator [K07671]
CRH09_24420: DNA-binding response regulator [K07671]
CRH09_24955: two-component sensor histidine kinase [K18351; EC 2.7.13.3]
CRH09_30825: two-component sensor histidine kinase [K18351; EC 2.7.13.3]
CRH09_24960: DNA-binding response regulator [K18352]
CRH09_30820: DNA-binding response regulator [K18352]
vanB (CRH09_30840): D-alanine--(R)-lactate ligase [K15739; EC 6.1.2.1]
CRH09_30845: lactate dehydrogenase [K18347; EC 1.1.1.-]
CRH09_30835: D-Ala-D-Ala dipeptidase VanX [K08641; EC 3.4.13.22]
CRH09_16985: peptidase M15 [K07260; EC 3.4.17.14]
CRH09_30815: peptidase M15 [K07260; EC 3.4.17.14]
CRH09_24965: peptidase M15 [K07260; EC 3.4.17.14]
CRH09_26400: hypothetical protein [K18353]
CRH09_31820: hypothetical protein [K18353]
CRH09_17645: hypothetical protein [K20484; EC 3.13.2.4]
CRH09_19305: hypothetical protein [K20484; EC 3.13.2.4]
CRH09_08070: CoA ester lyase [K01644; EC 4.1.3.34]
CRH09_33295: CoA ester lyase [K01644; EC 4.1.3.34]
CRH09_36265: CoA ester lyase [K01644; EC 4.1.3.34]
CRH09_33265: NAD-dependent malic enzyme [K00027; EC 1.1.1.38]
CRH09_33660: hypothetical protein [K00374; EC 1.7.5.1, 1.7.99.-]
CRH09_11025: two-component sensor histidine kinase [K07778; EC 2.7.13.3]
CRH09_11030: DNA-binding response regulator [K07693]
CRH09_19005: histidine kinase [K07682; EC 2.7.13.3]
CRH09_21165: hypothetical protein [K07682; EC 2.7.13.3]
CRH09_27390: DNA-binding response regulator [K07695]
CRH09_27080: DNA-binding response regulator [K07695]
CRH09_19000: DNA-binding response regulator [K07695]
CRH09_02645: ATPase [K02283; EC 7.4.2.8]
CRH09_35210: type II/IV secretion system protein [K02283; EC 7.4.2.8]
CRH09_02650: hypothetical protein [K12510]
CRH09_35220: hypothetical protein [K12511]
CRH09_28010: [protein-PII] uridylyltransferase [K00990; EC 2.7.7.59]
CRH09_28015: transcriptional regulator [K04751]
CRH09_12160: glutamine synthetase [K01915; EC 6.3.1.2]
glnA (CRH09_12255): type I glutamate--ammonia ligase [K01915; EC 6.3.1.2]
glnA (CRH09_17265): type I glutamate--ammonia ligase [K01915; EC 6.3.1.2]
CRH09_20405: glutamine synthetase [K01915; EC 6.3.1.2]
CRH09_03410: acetyl-CoA C-acyltransferase [K00626; EC 2.3.1.9]
CRH09_03470: acetyl-CoA C-acyltransferase [K00626; EC 2.3.1.9]
CRH09_03485: acetyl-CoA acetyltransferase [K00626; EC 2.3.1.9]
CRH09_02185: acetyl-CoA acetyltransferase [K00626; EC 2.3.1.9]
CRH09_07180: acetyl-CoA C-acyltransferase [K00626; EC 2.3.1.9]
CRH09_38470: acetyl-CoA C-acyltransferase [K00626; EC 2.3.1.9]
CRH09_34225: acetyl-CoA C-acyltransferase [K00626; EC 2.3.1.9]
CRH09_19100: enoyl-CoA hydratase [K00626; EC 2.3.1.9]
CRH09_22370: C4-dicarboxylate transporter DctA [K11103]
CRH09_32605: C4-dicarboxylate transporter DctA [K11103]
CRH09_17680: chemotaxis protein CheR [K13924; EC 2.1.1.80, 3.1.1.61]
CRH09_17690: chemotaxis protein CheB [K03412; EC 3.1.1.61, 3.5.1.44]
CRH09_02560: Crp/Fnr family transcriptional regulator [K10914]
glsA (CRH09_14900): glutaminase A [K01425; EC 3.5.1.2]
CRH09_03840: cytochrome ubiquinol oxidase subunit I [K00425; EC 7.1.1.7]
cydB (CRH09_03845): cytochrome d ubiquinol oxidase subunit II [K00426; EC 7.1.1.7]
CRH09_12065: protein tyrosine phosphatase [K25307; EC 3.1.3.48]
CRH09_13285: low molecular weight phosphatase family protein [K25307; EC 3.1.3.48]
